A KEGG organism pathway
Organism: Sphingomonas sanguinis (Prokaryotes > Bacteria > Alphaproteobacteria > Sphingomonas)
Genes are placed on KEGG's reference pathway by orthology. The organism may not use every step.

[Reaction sequence 1]
(1) D-Fructose 6-phosphate <=> D-Mannose 6-phosphate. D-Mannose 6-phosphate <=> D-Fructose 6-phosphate (R00772, EC 5.3.1.8). Catalysed by mannose-6-phosphate isomerase: KV697_07165.
(2) D-Mannose 6-phosphate <=> D-Mannose 1-phosphate (R01818, EC 5.4.2.8). Catalysed by phosphomannomutase: KV697_15195.
(3) D-Mannose 1-phosphate => GDP-mannose. GTP + D-Mannose 1-phosphate <=> Diphosphate + GDP-mannose (R00885, EC 2.7.7.13). Catalysed by mannose-1-phosphate guanylyltransferase: KV697_01230.

[Reaction sequence 2]
(1) GDP-mannose => GDP-4-dehydro-6-deoxy-D-mannose. GDP-mannose <=> GDP-4-dehydro-6-deoxy-D-mannose + H2O (R00888, EC 4.2.1.47). Catalysed by GDPmannose 4,6-dehydratase: gmd (KV697_19875).
(2) GDP-4-dehydro-6-deoxy-D-mannose => GDP-6-deoxy-D-talose. GDP-6-deoxy-D-talose + NAD+ <=> GDP-4-dehydro-6-deoxy-D-mannose + NADH + H+ (R03396, EC 1.1.1.135). Catalysed by GDP-6-deoxy-D-talose 4-dehydrogenase: KV697_19870. Alternatively: GDP-6-deoxy-D-talose + NADP+ <=> GDP-4-dehydro-6-deoxy-D-mannose + NADPH + H+ (R03398, EC 1.1.1.135). Catalysed by GDP-6-deoxy-D-talose 4-dehydrogenase: KV697_19870.

[Further reactions]
* D-Fructose => D-Fructose 6-phosphate. ATP + D-Fructose <=> ADP + D-Fructose 6-phosphate (R00760, EC 2.7.1.4). Catalysed by fructokinase: KV697_08520.
* D-Fructose 1,6-bisphosphate => D-Fructose 6-phosphate. D-Fructose 1,6-bisphosphate + H2O <=> D-Fructose 6-phosphate + Orthophosphate (R00762, EC 3.1.3.11). Catalysed by fructose-1,6-bisphosphatase I: KV697_17430; fructose-1,6-bisphosphatase II / sedoheptulose-1,7-bisphosphatase: glpX (KV697_09120).
* D-Fructose 1,6-bisphosphate <=> D-Glyceraldehyde 3-phosphate. D-Fructose 1,6-bisphosphate <=> Glycerone phosphate + D-Glyceraldehyde 3-phosphate (R01068, EC 4.1.2.13). Catalysed by fructose-bisphosphate aldolase, class I: KV697_04215.
* D-Glyceraldehyde 3-phosphate <=> Glycerone phosphate (R01015, EC 5.3.1.1). Catalysed by triosephosphate isomerase (TIM): tpiA (KV697_03995), tpiA (KV697_19030).
* D-Fructose 1-phosphate <=> Glycerone phosphate + D-Glyceraldehyde (R02568, EC 4.1.2.13). Catalysed by fructose-bisphosphate aldolase, class I: KV697_04215.
* D-Mannose => D-Mannose 6-phosphate. Protein N(pi)-phospho-L-histidine + D-Mannose <=> Protein histidine + D-Mannose 6-phosphate (R02630, EC 2.7.1.191). Catalysed by mannose PTS system EIIA component: KV697_02710.
* 1,4-beta-D-Mannan => D-Mannose. 1,4-beta-D-Mannan + (n-1) H2O <=> n D-Mannose (R01332, EC 3.2.1.78). Catalysed by mannan endo-1,4-beta-mannosidase: KV697_00165; mannan endo-1,4-beta-mannosidase: KV697_00225.
* L-Rhamnofuranose => L-Rhamnono-1,4-lactone. L-Rhamnofuranose + NAD+ <=> L-Rhamnono-1,4-lactone + NADH + H+ (R03942, EC 1.1.1.173). Catalysed by L-rhamnose 1-dehydrogenase: KV697_00800.
* L-Rhamnonate => 2-Dehydro-3-deoxy-L-rhamnonate. L-Rhamnonate <=> 2-Dehydro-3-deoxy-L-rhamnonate + H2O (R03774, EC 4.2.1.90). Catalysed by L-rhamnonate dehydratase: rhmD (KV697_00805).
* 2-Dehydro-3-deoxy-L-rhamnonate => 2,4-Diketo-3-deoxy-L-fuconate. 2-Dehydro-3-deoxy-L-rhamnonate + NAD+ <=> 2,4-Diketo-3-deoxy-L-fuconate + NADH + H+ (R11339, EC 1.1.1.401). Catalysed by 2-dehydro-3-deoxy-L-rhamnonate dehydrogenase (NAD+): KV697_00815.
* 2,4-Diketo-3-deoxy-L-fuconate => (S)-Lactate. 2,4-Diketo-3-deoxy-L-fuconate + H2O <=> (S)-Lactate + Pyruvate (R10691, EC 3.7.1.26). Catalysed by 2,4-didehydro-3-deoxy-L-rhamnonate hydrolase: KV697_00810.
* alpha-D-Glucose <=> D-Fructose (R00878, EC 5.3.1.5). Catalysed by xylose isomerase: xylA (KV697_03130).
* D-Allose 6-phosphate <=> D-Allulose 6-phosphate (R09030, EC 5.3.1.6). Catalysed by ribose 5-phosphate isomerase B: rpiB (KV697_09750).
* L-Fucose => L-Fucono-1,5-lactone. L-Fucose + NAD+ <=> L-Fucono-1,5-lactone + NADH + H+ (R08926, EC 1.1.1.122). Catalysed by D-threo-aldose 1-dehydrogenase: KV697_17460.
* 2-Dehydro-3-deoxy-L-fuconate => 2,4-Diketo-3-deoxy-L-fuconate. 2-Dehydro-3-deoxy-L-fuconate + NAD+ <=> 2,4-Diketo-3-deoxy-L-fuconate + NADH + H+ (R10690, EC 1.1.1.434). Catalysed by 2-dehydro-3-deoxy-L-fuconate 4-dehydrogenase: KV697_17450.
* L-Rhamnose => L-Rhamnono-1,4-lactone. L-Rhamnose + NADP+ <=> L-Rhamnono-1,4-lactone + NADPH + H+ (R10788, EC 1.1.1.377, 1.1.1.378). Catalysed by L-rhamnose 1-dehydrogenase: KV697_00800.
* L-Rhamnose => L-Rhamnono-1,4-lactone. L-Rhamnose + NAD+ <=> L-Rhamnono-1,4-lactone + NADH + H+ (R10995, EC 1.1.1.378). Catalysed by L-rhamnose 1-dehydrogenase: KV697_00800.
* D-Mannitol 1-phosphate <=> Mannitol. D-Mannitol 1-phosphate + H2O <=> Mannitol + Orthophosphate (R02167, EC 3.1.3.22). Catalysed by mannitol-1-/sugar-/sorbitol-6-phosphatase: KV697_17255.

[Other genes on the map]
* KV697_17480: L-rhamnose mutarotase [K29028; EC 5.1.3.29]

The pathway described above: Fructose and mannose metabolism - Sphingomonas sanguinis
KEGG pathway ssag00051
Class: Metabolism > Carbohydrate metabolism

[Modules complete in this genome]
* GDP-Man biosynthesis, Fru-6P => GDP-Man (M01000)
* GDP-6-deoxy-Tal biosynthesis, GDP-Man => GDP-6-deoxy-Tal (M01019)
